# Chromatin organisation > organelle machinery

Organism: Trifolium pratense
Source: MapMan bin assignment (PLAZA 5.0)

Chromatin organisation > organelle machinery > SWI-B chromatin-remodeling complexes (3):
TPR.G11363 TPR.G8307 TPR.G8987

Chromatin organisation > organelle machinery > plastid nucleoid-associated activities (2):
TPR.G37771, TPR.G17765

Identifier: 12.6
Parent bin: Chromatin organisation
Child terms with annotated genes: Chromatin organisation > organelle machinery > SWI-B chromatin-remodeling complexes (3); Chromatin organisation > organelle machinery > plastid nucleoid-associated activities (2)
